L-phenylalanine degradation in Rhodococcoides fascians

Class: Amino-acid degradation. Proteins placed by automatic annotation (unreviewed entries).

Other members. Genes: A3Q41_01132 (A0A143QH09)
